Galactose metabolism in Roseiflexus castenholzii DSM 13941

Class: Carbohydrate metabolism. Proteins placed by automatic annotation (unreviewed entries).

Member: UDP-glucose--hexose-1-phosphate uridylyltransferase (EC 2.7.7.12). Genes: Rcas_1885 (A7NKF5)
  alpha-D-galactose 1-phosphate + UDP-alpha-D-glucose = alpha-D-glucose 1-phosphate + UDP-alpha-D-galactose [RHEA:13989]
Member: UDP-glucose 4-epimerase (EC 5.1.3.2). Genes: Rcas_2654 (A7NMG4)
  UDP-alpha-D-glucose = UDP-alpha-D-galactose [RHEA:22168]
Other members. Genes: Rcas_0974 (A7NHY9)
